Pyridoxine 5'-phosphate biosynthesis in Parashewanella spongiae

Class: Cofactor biosynthesis. Proteins placed by automatic annotation (unreviewed entries).

Sub-pathway: pyridoxine 5'-phosphate from D-erythrose 4-phosphate
Step 2 of 5: 4-phosphoerythronate dehydrogenase (EC 1.1.1.290). Genes: pdxB (D5R81_09215, A0A3A6U4R2)
  4-phospho-D-erythronate + NAD(+) = (R)-3-hydroxy-2-oxo-4-phosphooxybutanoate + NADH + H(+) [RHEA:18829]
Step 3 of 5: phosphoserine transaminase (EC 2.6.1.52). Genes: serC (D5R81_14780, A0A3A6TQG2)
  O-phospho-L-serine + 2-oxoglutarate = 3-phosphooxypyruvate + L-glutamate [RHEA:14329]
  4-(phosphooxy)-L-threonine + 2-oxoglutarate = (R)-3-hydroxy-2-oxo-4-phosphooxybutanoate + L-glutamate [RHEA:16573]
Step 4 of 5: 4-hydroxythreonine-4-phosphate dehydrogenase (EC 1.1.1.262). Genes: pdxA (D5R81_05005, A0A3A6TR27)
  4-(phosphooxy)-L-threonine + NAD(+) = 3-amino-2-oxopropyl phosphate + CO2 + NADH [RHEA:32275]
Step 5 of 5: pyridoxine 5'-phosphate synthase (EC 2.6.99.2). Genes: pdxJ (D5R81_10335, A0A3A6U1D2)
  3-amino-2-oxopropyl phosphate + 1-deoxy-D-xylulose 5-phosphate = pyridoxine 5'-phosphate + phosphate + 2 H2O + H(+) [RHEA:15265]
